# mRNA surveillance pathway - Natronococcus occultus
KEGG pathway nou03015
Organism: Natronococcus occultus (Prokaryotes > Archaea > Methanobacteriota > Natronococcus)
Genes are placed on KEGG's reference pathway by orthology. The organism may not use every step.
Class: Genetic Information Processing > Translation

The mRNA surveillance pathway is a quality control mechanism that detects and degrades abnormal mRNAs. These pathways include nonsense-mediated mRNA decay (NMD), nonstop mRNA decay (NSD), and no-go decay (NGD). NMD is a mechanism that eliminates mRNAs containing premature translation-termination codons (PTCs). In vertebrates, PTCs trigger efficient NMD when located upstream of an exon junction complex (EJC). Upf3, together with Upf1 and Upf2, may signal the presence of the PTC to the 5'end of the transcript, resulting in decapping and rapid exonucleolytic digestion of the mRNA. In the NSD pathway, which targets mRNAs lacking termination codons, the ribosome is believed to translate through the 3' untranslated region and stall at the end of the poly(A) tail. NSD involves an eRF3-like protein, Ski7p, which is hypothesized to bind the empty A site of the ribosome and recruit the exosome to degrade the mRNA from the 3' end. NGD targets mRNAs with stalls in translation elongation for endonucleolytic cleavage in a process involving the Dom34 and Hbs1 proteins.

Genes
Natoc_1963: peptide chain release factor 1 (eRF1) [K03265]
Natoc_2223: peptide chain release factor subunit 1 (aeRF-1) [K03265]
Natoc_2770: cell division protein pelota [K06965]
